UMP biosynthesis via de novo pathway in Sphingomonas aerolata

Class: Pyrimidine metabolism. Proteins placed by automatic annotation (unreviewed entries).

Sub-pathway: (S)-dihydroorotate from bicarbonate
Step 1 of 3: carbamoyl-phosphate synthase (glutamine-hydrolyzing) (EC 6.3.5.5); glutaminase (EC 3.5.1.2). Genes: carA (C8J24_2384, A0A2T4YRJ6)
  hydrogencarbonate + L-glutamine + 2 ATP + H2O = carbamoyl phosphate + L-glutamate + 2 ADP + phosphate + 2 H(+) [RHEA:18633]
  L-glutamine + H2O = L-glutamate + NH4(+) [RHEA:15889]
Step 1 of 3: carbamoyl-phosphate synthase (glutamine-hydrolyzing) (EC 6.3.5.5); carbamoyl-phosphate synthase (ammonia) (EC 6.3.4.16). Genes: carB (C8J24_2385, A0A2T4YRJ3)
  hydrogencarbonate + L-glutamine + 2 ATP + H2O = carbamoyl phosphate + L-glutamate + 2 ADP + phosphate + 2 H(+) [RHEA:18633]
  hydrogencarbonate + NH4(+) + 2 ATP = carbamoyl phosphate + 2 ADP + phosphate + 2 H(+) [RHEA:18029]
Step 2 of 3: aspartate carbamoyltransferase (EC 2.1.3.2). Genes: pyrB (C8J24_2250, A0A2T4YR76)
  carbamoyl phosphate + L-aspartate = N-carbamoyl-L-aspartate + phosphate + H(+) [RHEA:20013]
Step 3 of 3: dihydroorotase (EC 3.5.2.3). Genes: pyrC (C8J24_0890, A0A2T4YUK5)
  (S)-dihydroorotate + H2O = N-carbamoyl-L-aspartate + H(+) [RHEA:24296]

Sub-pathway: orotate from (S)-dihydroorotate (quinone route)
Step 1 of 1: dihydroorotate dehydrogenase (quinone) (EC 1.3.5.2). Genes: pyrD (C8J24_1888, A0A2T4YQ72)
  (S)-dihydroorotate + a quinone = orotate + a quinol [RHEA:30187]

Sub-pathway: UMP from orotate
Step 1 of 2: orotate phosphoribosyltransferase (EC 2.4.2.10). Genes: pyrE (C8J24_0938, A0A2T4YUR6)
  orotidine 5'-phosphate + diphosphate = orotate + 5-phospho-alpha-D-ribose 1-diphosphate [RHEA:10380]
Step 2 of 2: orotidine-5'-phosphate decarboxylase (EC 4.1.1.23). Genes: C8J24_2416 (A0A2T4YRN5)
  orotidine 5'-phosphate + H(+) = UMP + CO2 [RHEA:11596]
